One subsystem of Gut microbiome atlas model msp_1526, a genome-scale metabolic model of unclassified Succinatimonas (metagenomic species pangenome msp_1526): 8 reactions.
The model file names no subsystems; reactions are grouped by the subsystem or pathway that their identifiers have in BiGG, VMH, KEGG or MetaCyc, so a group may be only a fragment of its pathway.

- ATP + Ala-Ala + UDP-N-acetylmuramoyl-L-alanyl-D-glutamyl-L-lysine -> ADP + Phosphate + H+ + UDP-N-acetylmuramoyl-L-alanyl-D-glutamyl-L-lysyl-D-alanyl-D-alanine in the cytosol. UDP-N-acetylmuramoyl-L-alanyl-D-glutamyl-L-lysine:alanyl-D-alanine (EC 6.3.2.10), no gene assigned.
- ATP + Ala-Ala + UDP-N-acetylmuramoyl-L-alanyl-gamma-D-glutamyl-L-lysine -> ADP + Phosphate + H+ + UDPMurAc(oyl-L-Ala-D-gamma-Glu-L-Lys-D-Ala-D-Ala) in the cytosol. UDP-N-acetylmuramoyl-L-alanyl-D-glutamyl-L-lysine:alanyl-D-alanine (EC 6.3.2.10), no gene assigned.
- Undecaprenylphosphate + UDPMurAc(oyl-L-Ala-D-gamma-Glu-L-Lys-D-Ala-D-Ala) <-> UMP + MurAc(oyl-L-Ala-D-gamma-Glu-L-Lys-D-Ala-D-Ala)-diphospho- undecaprenol in the cytosol. UDPMurAc(oyl-L-Ala-D-gamma-Glu-L-Lys-D-Ala-D-Ala):undecaprenyl- (EC 2.7.8.13), no gene assigned.
- Undecaprenylphosphate + UDP-N-acetylmuramoyl-L-alanyl-D-glutamyl-6-carboxy-L-lysyl-D-alanyl- D-alanine <-> UMP + Undecaprenyl-diphospho-N-acetylmuramoyl-L-alanyl-D-glutamyl-meso-2-6-diaminopimeloyl-D-alanyl-D-alanine in the cytosol. UDPMurAc(oyl-L-Ala-D-gamma-Glu-L-Lys-D-Ala-D-Ala):undecaprenyl- (EC 2.7.8.13), no gene assigned.
- UDP-N-acetylglucosamine + Undecaprenyl-diphospho-N-acetylmuramoyl-L-alanyl-D-glutamyl-meso-2-6-diaminopimeloyl-D-alanyl-D-alanine <-> UDP + Undecaprenyl-diphospho-N-acetylmuramoyl--N-acetylglucosamine-L-ala-D-glu-meso-2-6-diaminopimeloyl-D-ala-D-ala in the cytosol. UDP-N-acetylglucosamine-N-acetylmuramyl-(pentapeptide)pyrophosphoryl-undecaprenol N-acetylglucosamine transferase (EC 2.4.1.227), no gene assigned.
- UDP-N-acetylglucosamine + MurAc(oyl-L-Ala-D-gamma-Glu-L-Lys-D-Ala-D-Ala)-diphospho- undecaprenol <-> UDP + Undecaprenyl-diphospho-N-acetylmuramoyl-(N-acetylglucosamine)-L-alanyl-gamma-D-glutamyl-L-lysyl-D-alanyl-D-alanine in the cytosol. UDP-N-acetylglucosamine-N-acetylmuramyl-(pentapeptide)pyrophosphoryl-undecaprenol N-acetylglucosamine transferase (EC 2.4.1.227), no gene assigned.
- ATP + NH3 + Undecaprenyl-diphospho-N-acetylmuramoyl-(N-acetylglucosamine)-L-alanyl-gamma-D-glutamyl-L-lysyl-D-alanyl-D-alanine -> ADP + Phosphate + H+ + Undecaprenyl-diphospho-N-acetylmuramoyl-(N-acetylglucosamine)-L-alanyl-D-isoglutaminyl-L-lysyl-D-alanyl-D-alanine in the cytosol. Undecaprenyl-diphospho-N-acetylmuramoyl-(N-acetylglucosamine)- (EC 6.3.1.2), no gene assigned.
- H2O + Bactoprenyl diphosphate -> Phosphate + H+ + Undecaprenylphosphate in the cytosol. Undecaprenyl-diphosphate phosphohydrolase (EC 3.6.1.27), no gene assigned.

Subsystem: Peptidoglycan biosynthesis